A KEGG organism pathway
Organism: Dipodomys merriami (Merriam's kangaroo rat) (Eukaryotes > Animals > Mammals > Rodents)
The steps and any description are KEGG's general ones. This genome's genes are matched to them by orthology.
Only part of this genome's gene assignments is listed here.

[Reaction sequence 1 (genes listed for only part of it)]
(1) Lactosylceramide => GM3. Reaction R05937.
(2) GM3 => GD3. CMP-N-acetylneuraminate + GM3 <=> CMP + GD3 (R05940, EC 2.4.3.8). Catalysed by alpha-N-acetylneuraminate alpha-2,8-sialyltransferase (sialyltransferase 8A): St8sia1 (138819975).
(3) GD3 => GT3. CMP-N-acetylneuraminate + GD3 <=> CMP + GT3 (R05947, EC 2.4.3.8). Catalysed by alpha-N-acetyl-neuraminate alpha-2,8-sialyltransferase (sialyltransferase 8E): St8sia5 (138832014); alpha-N-acetylneuraminate alpha-2,8-sialyltransferase (sialyltransferase 8A): St8sia1.

[Further reactions]
* Lactosylceramide => GA2. UDP-N-acetyl-D-galactosamine + Lactosylceramide <=> UDP + GA2 (R05938, EC 2.4.1.92). Catalysed by (N-Acetylneuraminyl)-galactosylglucosylceramide N-acetylgalactosaminyltransferase: B4galnt1 (138837636).
* GA2 => Asialo-GM1. UDP-D-galactose + GA2 <=> UDP + Asialo-GM1 (R05956, EC 2.4.1.62). Catalysed by ganglioside galactosyltransferase: B3galt4 (138828171).
* Asialo-GM1 => GM1b. CMP-N-acetylneuraminate + Asialo-GM1 <=> CMP + GM1b (R05957, EC 2.4.3.2). Catalysed by beta-galactoside alpha-2,3-sialyltransferase (sialyltransferase 4A): St3gal1 (138806019); beta-galactoside alpha-2,3-sialyltransferase (sialyltransferase 4B): St3gal2 (138829746).
* GM1b => GD1c. CMP-N-acetylneuraminate + GM1b <=> CMP + GD1c (R05958). Catalysed by alpha-N-acetyl-neuraminate alpha-2,8-sialyltransferase (sialyltransferase 8E): St8sia5.
* GM1b => GD1a. CMP-N-acetylneuraminate + GM1b <=> CMP + GD1a (R05959, EC 2.4.3.7). Catalysed by N-acetylgalactosaminide alpha-2,6-sialyltransferase (sialyltransferase 7C): St6galnac3 (138816995); N-acetylgalactosaminide alpha-2,6-sialyltransferase (sialyltransferase 7D): St6galnac4 (138821862); N-acetylgalactosaminide alpha-2,6-sialyltransferase (sialyltransferase 7E): St6galnac5 (138816998); N-acetylgalactosaminide alpha-2,6-sialyltransferase (sialyltransferase 7F): St6galnac6 (138821821).
* GM3 => GM2. UDP-N-acetyl-D-galactosamine + GM3 <=> UDP + GM2 (R05939, EC 2.4.1.92). Catalysed by (N-Acetylneuraminyl)-galactosylglucosylceramide N-acetylgalactosaminyltransferase: B4galnt1.
* GM2 => GM1. UDP-D-galactose + GM2 <=> UDP + GM1 (R05941, EC 2.4.1.62). Catalysed by ganglioside galactosyltransferase: B3galt4.
* GM1 => GD1a. CMP-N-acetylneuraminate + GM1 <=> CMP + GD1a (R05942, EC 2.4.3.2). Catalysed by beta-galactoside alpha-2,3-sialyltransferase (sialyltransferase 4A): St3gal1; beta-galactoside alpha-2,3-sialyltransferase (sialyltransferase 4B): St3gal2.
* GD1a => GT1a. CMP-N-acetylneuraminate + GD1a <=> CMP + GT1a (R05943, EC 2.4.3.-). Catalysed by alpha-N-acetyl-neuraminate alpha-2,8-sialyltransferase (sialyltransferase 8E): St8sia5.
* GD1a => GT1aalpha. CMP-N-acetylneuraminate + GD1a <=> CMP + GT1aalpha (R05945). Catalysed by N-acetylgalactosaminide alpha-2,6-sialyltransferase (sialyltransferase 7F): St6galnac6.
* GM1 => GM2. GM1 + H2O <=> GM2 + D-Galactose (R06010, EC 3.2.1.23). Catalysed by beta-galactosidase: Glb1 (138816620).
* GM2 => GM3. GM2 + H2O <=> GM3 + N-Acetyl-D-galactosamine (R06004, EC 3.2.1.52). Catalysed by hexosaminidase: Hexb (138833006), Hexa (138841937).
* GD3 => GD2. UDP-N-acetyl-D-galactosamine + GD3 <=> UDP + GD2 (R05946, EC 2.4.1.92). Catalysed by (N-Acetylneuraminyl)-galactosylglucosylceramide N-acetylgalactosaminyltransferase: B4galnt1.
* GD2 => GD1b. UDP-D-galactose + GD2 <=> UDP + GD1b (R05948, EC 2.4.1.62). Catalysed by ganglioside galactosyltransferase: B3galt4.
* GD1b => GT1b. CMP-N-acetylneuraminate + GD1b <=> CMP + GT1b (R05949, EC 2.4.3.2). Catalysed by beta-galactoside alpha-2,3-sialyltransferase (sialyltransferase 4A): St3gal1; beta-galactoside alpha-2,3-sialyltransferase (sialyltransferase 4B): St3gal2.
* GT1b => GQ1b. CMP-N-acetylneuraminate + GT1b <=> CMP + GQ1b (R05950, EC 2.4.99.-). Catalysed by alpha-N-acetyl-neuraminate alpha-2,8-sialyltransferase (sialyltransferase 8E): St8sia5.
* GT1b => GQ1balpha. CMP-N-acetylneuraminate + GT1b <=> CMP + GQ1balpha (R05951). Catalysed by N-acetylgalactosaminide alpha-2,6-sialyltransferase (sialyltransferase 7F): St6galnac6.
* GT3 => GT2. UDP-N-acetyl-D-galactosamine + GT3 <=> UDP + GT2 (R05952, EC 2.4.1.92). Catalysed by (N-Acetylneuraminyl)-galactosylglucosylceramide N-acetylgalactosaminyltransferase: B4galnt1.
* GT2 => GT1c. UDP-D-galactose + GT2 <=> UDP + GT1c (R05953, EC 2.4.1.62). Catalysed by ganglioside galactosyltransferase: B3galt4.

[Other genes on the map]
* 138812150: acetyl-coenzyme A transporter 1 isoform X1 [K03372; EC 2.3.1.-]
* 138837095: acetyl-coenzyme A transporter 1 isoform X1 [K03372; EC 2.3.1.-]

Name of this pathway: Glycosphingolipid biosynthesis - ganglio series - Dipodomys merriami (Merriam's kangaroo rat)
KEGG pathway dmer00604
Class: Metabolism > Glycan biosynthesis and metabolism
